EMBL GEMs Rhizobium flavum YW14: Aromatic Compound degradation
Organism: Rhizobium flavum YW14
8 reactions and 6 genes.
The model file names no subsystems; reactions are grouped by the subsystem or pathway that their identifiers have in BiGG, VMH, KEGG or MetaCyc, so a group may be only a fragment of its pathway.

1. Benzoylsuccinyl-CoA thiolase
   CoA + 4 H+ + O-Succinylbenzoyl-CoA <=> Succinyl-CoA + Benzoyl-CoA  (cytosol)

2. Succinyl:benzoate CoA transferase
   4 H+ + Succinyl-CoA + Benzoate <=> Succinate + Benzoyl-CoA  (cytosol)

3. Benzyl alcohol dehydrogenase, EC 1.1.1.90
   NAD+ + Benzyl alcohol <=> H+ + NADH + Benzaldehyde  (cytosol)

4. Benzaldehyde dehydrogenase, EC 1.2.1.29
   H2O + NAD+ + Benzaldehyde => 2 H+ + NADH + Benzoate  (cytosol)
   Genes: WP_077547557.1

5. Benzoate CoA ligase, EC 6.2.1.25
   ATP + CoA + 4 H+ + Benzoate => AMP + Diphosphate + Benzoyl-CoA  (cytosol)
   Genes: WP_077548616.1

6. VNDH 2, EC 1.2.1.64
   H2O + NAD+ + 4-Hydroxybenzaldehyde => 4-Hydroxybenzoate + 2 H+ + NADH  (cytosol)
   Genes: WP_077545838.1 or WP_077547557.1

7. 4-hydroxybenzoate--coenzyme A ligase, EC 6.2.1.27
   4-Hydroxybenzoate + ATP + CoA => AMP + Diphosphate + 4 hydroxybenoyl CoA  (cytosol)
   Genes: WP_077548616.1

8. 4-hydroxybenzoylCoA reducatse
   6 H+ + 4 hydroxybenoyl CoA + Ferredoxin (reduced form 4:2) => H2O + Benzoyl-CoA + Ferredoxin (oxidized form 4:2)  (cytosol)
   Genes: WP_077547980.1 and WP_077548589.1 and WP_077549376.1